Glycogen biosynthesis in Photobacterium carnosum

Class: Glycan biosynthesis. Proteins placed by automatic annotation (unreviewed entries).

Other members. Genes: glgB (CIK00_18190, A0A2N4UNA8)
